One subsystem of ecModel_batch_improved (Yeast-Species-GEMs, ec_Dekkera_bruxellensis_GEM), a genome-scale metabolic model of Brettanomyces bruxellensis: 104 reactions and 15 genes.

1. acetyl-CoA C-acyltransferase (palmitoyl-CoA), EC 2.3.1.16
   3-oxooctadecanoyl-CoA + CoA => acetyl-CoA + palmitoyl-CoA  (peroxisome)
   Genes: A0A3F2Y7V7_DEKBR

2. carnitine O-acetyltransferase, EC 2.3.1.7
   (R)-carnitine + acetyl-CoA => CoA + O-acetylcarnitine  (peroxisome)
   Genes: A0A3F2XYQ8_DEKBR

3. acyl-CoA oxidase (hexadecanoyl-CoA), EC 1.3.3.6
   oxygen + palmitoyl-CoA => hexadec-2-enoyl-CoA + hydrogen peroxide  (peroxisome)
   Genes: A0A3F2XZM1_DEKBR

4. acetyl-CoA C-acyltransferase (tetracosanoyl-CoA), EC 2.3.1.16
   3-oxohexacosanoyl-CoA + CoA => acetyl-CoA + tetracosanoyl-CoA  (peroxisome)
   Genes: A0A3F2Y7V7_DEKBR

5. acyl-CoA oxidase (tetracosanoyl-CoA), EC 1.3.3.6
   oxygen + tetracosanoyl-CoA => hydrogen peroxide + trans-tetracos-2-enoyl-CoA  (peroxisome)
   Genes: A0A3F2XZM1_DEKBR

6. acetyl-CoA C-acyltransferase (myristoyl-CoA), EC 2.3.1.16
   3-oxopalmitoyl-CoA + CoA => acetyl-CoA + myristoyl-CoA  (peroxisome)
   Genes: A0A3F2Y7V7_DEKBR

7. acyl-CoA oxidase (tetradecanoyl-CoA), EC 1.3.3.6
   myristoyl-CoA + oxygen => hydrogen peroxide + trans-tetradec-2-enoyl-CoA  (peroxisome)
   Genes: A0A3F2XZM1_DEKBR

8. acetyl-CoA C-acyltransferase (lauroyl-CoA), EC 2.3.1.16
   3-oxotetradecanoyl-CoA + CoA => acetyl-CoA + lauroyl-CoA  (peroxisome)
   Genes: A0A3F2Y7V7_DEKBR

9. acyl-CoA oxidase (dodecanoyl-CoA), EC 1.3.3.6
   lauroyl-CoA + oxygen => hydrogen peroxide + trans-dodec-2-enoyl-CoA  (peroxisome)
   Genes: A0A3F2XZM1_DEKBR

10. acetyl-CoA C-acyltransferase (octanoyl-CoA), EC 2.3.1.16
   3-oxodecanoyl-CoA + CoA => acetyl-CoA + octanoyl-CoA  (peroxisome)
   Genes: A0A3F2Y7V7_DEKBR

11. acyl-CoA oxidase (octanoyl-CoA), EC 1.3.3.6
   octanoyl-CoA + oxygen => hydrogen peroxide + trans-oct-2-enoyl-CoA  (peroxisome)
   Genes: A0A3F2XZM1_DEKBR

12. acetyl-CoA C-acyltransferase (decanoyl-CoA), EC 2.3.1.16
   3-oxolauroyl-CoA + CoA => acetyl-CoA + decanoyl-CoA  (peroxisome)
   Genes: A0A3F2Y7V7_DEKBR

13. acyl-CoA oxidase (decanoyl-CoA), EC 1.3.3.6
   decanoyl-CoA + oxygen => hydrogen peroxide + trans-dec-2-enoyl-CoA  (peroxisome)
   Genes: A0A3F2XZM1_DEKBR

14. alanine glyoxylate aminotransferase, EC 2.6.1.44
   glyoxylate + L-alanine => L-glycine + pyruvate  (cytoplasm)
   Genes: A0A3F2Y1U9_DEKBR

15. carnitine O-acetyltransferase, EC 2.3.1.7
   (R)-carnitine + acetyl-CoA => CoA + O-acetylcarnitine  (cytoplasm)
   Genes: A0A3F2Y7E6_DEKBR or Dekkera_bruxellensis@Seq_3905

16. carnitine O-acetyltransferase, EC 2.3.1.7
   CoA + O-acetylcarnitine => (R)-carnitine + acetyl-CoA  (mitochondrion)
   Genes: A0A3F2XYQ8_DEKBR

17. NAD diphosphatase, EC 3.6.1.22
   H2O + NAD => AMP + 2 H+ + NMN  (peroxisome)
   Genes: Dekkera_bruxellensis@Seq_4966

18. acetyl-CoA C-acyltransferase (acetyl-CoA), EC 2.3.1.16
   CoA + acetoacetyl-CoA => 2 acetyl-CoA  (peroxisome)
   Genes: A0A3F2Y7V7_DEKBR

19. acetyl-CoA C-acyltransferase (butanoyl-CoA), EC 2.3.1.16
   CoA + 3-oxohexanoyl-CoA => acetyl-CoA + butanoyl-CoA  (peroxisome)
   Genes: A0A3F2Y7V7_DEKBR

20. acyl-CoA oxidase (butanoyl-CoA), EC 1.3.3.6
   oxygen + butanoyl-CoA => hydrogen peroxide + but-2-enoyl-CoA  (peroxisome)
   Genes: A0A3F2XZM1_DEKBR

21. acetyl-CoA C-acyltransferase (hexanoyl-CoA), EC 2.3.1.16
   CoA + 3-oxooctanoyl-CoA => acetyl-CoA + hexanoyl-CoA  (peroxisome)
   Genes: A0A3F2Y7V7_DEKBR

22. acyl-CoA oxidase (hexanoyl-CoA), EC 1.3.3.6
   oxygen + hexanoyl-CoA => hydrogen peroxide + trans-hex-2-enoyl-CoA  (peroxisome)
   Genes: A0A3F2XZM1_DEKBR

23. acetyl-CoA C-acyltransferase (stearoyl-CoA), EC 2.3.1.16
   CoA + 3-oxoicosanoyl-CoA => acetyl-CoA + stearoyl-CoA  (peroxisome)
   Genes: A0A3F2Y7V7_DEKBR

24. acyl-CoA oxidase (octadecanoyl-CoA), EC 1.3.3.6
   oxygen + stearoyl-CoA => hydrogen peroxide + trans-octadec-2-enoyl-CoA  (peroxisome)
   Genes: A0A3F2XZM1_DEKBR

25. acetyl-CoA C-acyltransferase (icosanoyl-CoA), EC 2.3.1.16
   CoA + 3-oxodocosanoyl-CoA => acetyl-CoA + icosanoyl-CoA  (peroxisome)
   Genes: A0A3F2Y7V7_DEKBR

26. acyl-CoA oxidase (icosanoyl-CoA), EC 1.3.3.6
   oxygen + icosanoyl-CoA => hydrogen peroxide + trans-icos-2-enoyl-CoA  (peroxisome)
   Genes: A0A3F2XZM1_DEKBR

27. acetyl-CoA C-acyltransferase (docosanoyl-CoA), EC 2.3.1.16
   CoA + 3-oxotetracosanoyl-CoA => acetyl-CoA + docosanoyl-CoA  (peroxisome)
   Genes: A0A3F2Y7V7_DEKBR

28. acyl-CoA oxidase (docosanoyl-CoA), EC 1.3.3.6
   oxygen + docosanoyl-CoA => hydrogen peroxide + trans-docos-2-enoyl-CoA  (peroxisome)
   Genes: A0A3F2XZM1_DEKBR

29. acetyl-CoA C-acyltransferase (cis-tetradec-7-enoyl-CoA), EC 2.3.1.16
   CoA + 3-oxo-cis-hexadec-9-enoyl-CoA => acetyl-CoA + cis-tetradec-7-enoyl-CoA  (peroxisome)
   Genes: A0A3F2Y7V7_DEKBR

30. acyl-CoA oxidase (cis-tetradec-7-enoyl-CoA), EC 1.3.3.6
   oxygen + cis-tetradec-7-enoyl-CoA => hydrogen peroxide + trans-2,cis-7-tetradecadienoyl-CoA  (peroxisome)
   Genes: A0A3F2XZM1_DEKBR

31. acetyl-CoA C-acyltransferase (cis-dodec-5-enoyl-CoA), EC 2.3.1.16
   CoA + 3-oxo-cis-tetradec-7-enoyl-CoA => acetyl-CoA + cis-dodec-5-enoyl-CoA  (peroxisome)
   Genes: A0A3F2Y7V7_DEKBR

32. acyl-CoA oxidase (cis-dodec-5-enoyl-CoA), EC 1.3.3.6
   oxygen + cis-dodec-5-enoyl-CoA => hydrogen peroxide + trans-2,cis-5-dodecadienoyl-CoA  (peroxisome)
   Genes: A0A3F2XZM1_DEKBR

33. delta3,delta2-enoyl-CoA isomerase (trans-2,cis-5-dodecadienoyl-CoA), EC 5.3.3.8
   trans-2,cis-5-dodecadienoyl-CoA => trans-3,cis-5-dodecadienoyl-CoA  (peroxisome)
   Genes: A0A3F2Y7H6_DEKBR

34. acetyl-CoA C-acyltransferase (cis-dec-3-enoyl-CoA), EC 2.3.1.16
   CoA + 3-oxo-cis-dodec-5-enoyl-CoA => acetyl-CoA + cis-dec-3-enoyl-CoA  (peroxisome)
   Genes: A0A3F2Y7V7_DEKBR

35. delta3,delta2-enoyl-CoA isomerase (cis-dec-3-enoyl-CoA), EC 5.3.3.8
   cis-dec-3-enoyl-CoA => trans-dec-2-enoyl-CoA  (peroxisome)
   Genes: A0A3F2Y7H6_DEKBR

36. acetyl-CoA C-acyltransferase (cis-hexadec-7-enoyl-CoA), EC 2.3.1.16
   CoA + 3-oxo-cis-octadec-9-enoyl-CoA => acetyl-CoA + cis-hexadec-7-enoyl-CoA  (peroxisome)
   Genes: A0A3F2Y7V7_DEKBR

37. acyl-CoA oxidase (cis-hexadec-7-enoyl-CoA), EC 1.3.3.6
   oxygen + cis-hexadec-7-enoyl-CoA => hydrogen peroxide + trans-2,cis-7-hexadecadienoyl-CoA  (peroxisome)
   Genes: A0A3F2XZM1_DEKBR

38. acetyl-CoA C-acyltransferase (cis-tetradec-5-enoyl-CoA), EC 2.3.1.16
   CoA + 3-oxo-cis-hexadec-7-enoyl-CoA => acetyl-CoA + cis-tetradec-5-enoyl-CoA  (peroxisome)
   Genes: A0A3F2Y7V7_DEKBR

39. acyl-CoA oxidase (cis-tetradec-5-enoyl-CoA), EC 1.3.3.6
   oxygen + cis-tetradec-5-enoyl-CoA => hydrogen peroxide + trans-2,cis-5-tetradecadienoyl-CoA  (peroxisome)
   Genes: A0A3F2XZM1_DEKBR

40. delta3,delta2-enoyl-CoA isomerase (trans-2,cis-5-tetradecadienoyl-CoA), EC 5.3.3.8
   trans-2,cis-5-tetradecadienoyl-CoA => trans-3,cis-5-tetradecadienoyl-CoA  (peroxisome)
   Genes: A0A3F2Y7H6_DEKBR

41. acetyl-CoA C-acyltransferase (cis-dodec-3-enoyl-CoA), EC 2.3.1.16
   CoA + 3-oxo-cis-tetradec-5-enoyl-CoA => acetyl-CoA + cis-dodec-3-enoyl-CoA  (peroxisome)
   Genes: A0A3F2Y7V7_DEKBR

42. delta3,delta2-enoyl-CoA isomerase (cis-dodec-3-enoyl-CoA), EC 5.3.3.8
   cis-dodec-3-enoyl-CoA => trans-dodec-2-enoyl-CoA  (peroxisome)
   Genes: A0A3F2Y7H6_DEKBR

43. 2,4-dienoyl-CoA reductase (trans-2,trans-4-dodecadienoyl-CoA), EC 1.3.1.34
   H+ + NADPH + trans-2,trans-4-dodecadienoyl-CoA => NADP(+) + trans-dodec-3-enoyl-CoA  (peroxisome)
   Genes: A0A3F2Y471_DEKBR

44. isocitrate dehydrogenase (NADP+), peroxisomal (arm)
   isocitrate + NADP(+) => pmet_r_0661  (peroxisome)
   Genes: A0A3F2Y9Z0_DEKBR or A0A3F2Y1S0_DEKBR

45. isocitrate dehydrogenase (NADP+), peroxisomal (No1)
   1.0893e-06 prot_A0A3F2Y9Z0 [cytoplasm] + pmet_r_0661 [peroxisome] => 2-oxoglutarate [peroxisome] + CO2 [peroxisome] + NADPH [peroxisome]
   Genes: A0A3F2Y9Z0_DEKBR

46. isocitrate dehydrogenase (NADP+), peroxisomal (No2)
   1.0893e-06 prot_A0A3F2Y1S0 [cytoplasm] + pmet_r_0661 [peroxisome] => 2-oxoglutarate [peroxisome] + CO2 [peroxisome] + NADPH [peroxisome]
   Genes: A0A3F2Y1S0_DEKBR

47. delta3,delta2-enoyl-CoA isomerase (trans-dodec-3-enoyl-CoA), EC 5.3.3.8
   trans-dodec-3-enoyl-CoA => trans-dodec-2-enoyl-CoA  (peroxisome)
   Genes: A0A3F2Y7H6_DEKBR

48. 2,4-dienoyl-CoA reductase (trans-2,trans-4-tetradecadienoyl-CoA), EC 1.3.1.34
   H+ + NADPH + trans-2,trans-4-tetradecadienoyl-CoA => NADP(+) + trans-tetradec-3-enoyl-CoA  (peroxisome)
   Genes: A0A3F2Y471_DEKBR

49. delta3,delta2-enoyl-CoA isomerase (trans-tetradec-3-enoyl-CoA), EC 5.3.3.8
   trans-tetradec-3-enoyl-CoA => trans-tetradec-2-enoyl-CoA  (peroxisome)
   Genes: A0A3F2Y7H6_DEKBR

50. fatty acyl-CoA transport via ABC system (C12:0)
   ATP [cytoplasm] + H2O [cytoplasm] + lauroyl-CoA [cytoplasm] => ADP [cytoplasm] + H+ [cytoplasm] + lauroyl-CoA [peroxisome] + phosphate [cytoplasm]
   Genes: A0A3F2Y256_DEKBR and Dekkera_bruxellensis@Seq_2652

51. fatty acyl-CoA transport via ABC system (C14:0)
   ATP [cytoplasm] + H2O [cytoplasm] + myristoyl-CoA [cytoplasm] => ADP [cytoplasm] + H+ [cytoplasm] + myristoyl-CoA [peroxisome] + phosphate [cytoplasm]
   Genes: A0A3F2Y256_DEKBR and Dekkera_bruxellensis@Seq_2652

52. fatty acyl-CoA transport via ABC system (C16:0)
   ATP [cytoplasm] + H2O [cytoplasm] + palmitoyl-CoA [cytoplasm] => ADP [cytoplasm] + H+ [cytoplasm] + palmitoyl-CoA [peroxisome] + phosphate [cytoplasm]
   Genes: A0A3F2Y256_DEKBR and Dekkera_bruxellensis@Seq_2652

53. fatty acyl-CoA transport via ABC system (C16:1)
   ATP [cytoplasm] + H2O [cytoplasm] + palmitoleoyl-CoA(4-) [cytoplasm] => ADP [cytoplasm] + H+ [cytoplasm] + phosphate [cytoplasm] + palmitoleoyl-CoA(4-) [peroxisome]
   Genes: A0A3F2Y256_DEKBR and Dekkera_bruxellensis@Seq_2652

54. acyl-CoA oxidase (palmitoleoyl-CoA), EC 1.3.3.6
   oxygen + palmitoleoyl-CoA(4-) => hydrogen peroxide + trans-2,cis-9-hexadecadienoyl-CoA  (peroxisome)
   Genes: A0A3F2XZM1_DEKBR

55. fatty acyl-CoA transport via ABC system (C18:0)
   ATP [cytoplasm] + H2O [cytoplasm] + stearoyl-CoA [cytoplasm] => ADP [cytoplasm] + H+ [cytoplasm] + phosphate [cytoplasm] + stearoyl-CoA [peroxisome]
   Genes: A0A3F2Y256_DEKBR and Dekkera_bruxellensis@Seq_2652

56. fatty acyl-CoA transport via ABC system (C18:1)
   ATP [cytoplasm] + H2O [cytoplasm] + oleoyl-CoA [cytoplasm] => ADP [cytoplasm] + H+ [cytoplasm] + oleoyl-CoA [peroxisome] + phosphate [cytoplasm]
   Genes: A0A3F2Y256_DEKBR and Dekkera_bruxellensis@Seq_2652

57. acyl-CoA oxidase (oleoyl-CoA), EC 1.3.3.6
   oleoyl-CoA + oxygen => hydrogen peroxide + trans-2,cis-9-octadecadienoyl-CoA  (peroxisome)
   Genes: A0A3F2XZM1_DEKBR

58. fatty acyl-CoA transport via ABC system (C20:0)
   ATP [cytoplasm] + H2O [cytoplasm] + icosanoyl-CoA [cytoplasm] => ADP [cytoplasm] + H+ [cytoplasm] + phosphate [cytoplasm] + icosanoyl-CoA [peroxisome]
   Genes: A0A3F2Y256_DEKBR and Dekkera_bruxellensis@Seq_2652

59. fatty acyl-CoA transport via ABC system (C22:0)
   ATP [cytoplasm] + H2O [cytoplasm] + docosanoyl-CoA [cytoplasm] => ADP [cytoplasm] + H+ [cytoplasm] + phosphate [cytoplasm] + docosanoyl-CoA [peroxisome]
   Genes: A0A3F2Y256_DEKBR and Dekkera_bruxellensis@Seq_2652

60. fatty acyl-CoA transport via ABC system (C24:0)
   ATP [cytoplasm] + H2O [cytoplasm] + tetracosanoyl-CoA [cytoplasm] => ADP [cytoplasm] + H+ [cytoplasm] + phosphate [cytoplasm] + tetracosanoyl-CoA [peroxisome]
   Genes: A0A3F2Y256_DEKBR and Dekkera_bruxellensis@Seq_2652

61. fatty acyl-CoA transport via ABC system (C26:0)
   ATP [cytoplasm] + H2O [cytoplasm] + hexacosanoyl-CoA [cytoplasm] => ADP [cytoplasm] + H+ [cytoplasm] + hexacosanoyl-CoA [peroxisome] + phosphate [cytoplasm]
   Genes: A0A3F2Y256_DEKBR and Dekkera_bruxellensis@Seq_2652

62. acyl-CoA oxidase (hexacosanoyl-CoA), EC 1.3.3.6
   hexacosanoyl-CoA + oxygen => hydrogen peroxide + trans-hexacos-2-enoyl-CoA  (peroxisome)
   Genes: A0A3F2XZM1_DEKBR

63. isocitrate dehydrogenase (NADP) (arm)
   isocitrate + NADP(+) => pmet_r_0659  (cytoplasm)
   Genes: A0A3F2Y9Z0_DEKBR or A0A3F2Y1S0_DEKBR

64. isocitrate dehydrogenase (NADP) (No1)
   pmet_r_0659 + 1.0893e-06 prot_A0A3F2Y9Z0 => 2-oxoglutarate + CO2 + NADPH  (cytoplasm)
   Genes: A0A3F2Y9Z0_DEKBR

65. isocitrate dehydrogenase (NADP) (No2)
   pmet_r_0659 + 1.0893e-06 prot_A0A3F2Y1S0 => 2-oxoglutarate + CO2 + NADPH  (cytoplasm)
   Genes: A0A3F2Y1S0_DEKBR

66. mevalonate kinase (atp) (No1)
   (R)-mevalonate + ATP + 1.8408e-06 prot_A0A3F2Y625 => (R)-5-phosphomevalonic acid + ADP + H+  (cytoplasm)
   Genes: A0A3F2Y625_DEKBR

67. mevalonate kinase (ctp) (No1)
   (R)-mevalonate + CTP + 1.9317e-06 prot_A0A3F2Y625 => (R)-5-phosphomevalonic acid + CDP + H+  (cytoplasm)
   Genes: A0A3F2Y625_DEKBR

68. mevalonate kinase (gtp) (No1)
   (R)-mevalonate + GTP + 1.9317e-06 prot_A0A3F2Y625 => (R)-5-phosphomevalonic acid + GDP + H+  (cytoplasm)
   Genes: A0A3F2Y625_DEKBR

69. mevalonate kinase (UTP) (No1)
   (R)-mevalonate + UTP + 1.9317e-06 prot_A0A3F2Y625 => (R)-5-phosphomevalonic acid + H+ + UDP  (cytoplasm)
   Genes: A0A3F2Y625_DEKBR

70. isocitrate dehydrogenase (arm)
   isocitrate + NADP(+) => pmet_r_2131  (mitochondrion)
   Genes: A0A3F2Y9Z0_DEKBR or A0A3F2Y1S0_DEKBR

71. isocitrate dehydrogenase (No1)
   1.0893e-06 prot_A0A3F2Y9Z0 [cytoplasm] + pmet_r_2131 [mitochondrion] => 2-oxoglutarate [mitochondrion] + CO2 [mitochondrion] + NADPH [mitochondrion]
   Genes: A0A3F2Y9Z0_DEKBR

72. isocitrate dehydrogenase (No2)
   1.0893e-06 prot_A0A3F2Y1S0 [cytoplasm] + pmet_r_2131 [mitochondrion] => 2-oxoglutarate [mitochondrion] + CO2 [mitochondrion] + NADPH [mitochondrion]
   Genes: A0A3F2Y1S0_DEKBR

73. fatty-acid--CoA ligase (dodecanoate), ER membrane, EC 6.2.1.3
   CoA + ATP + laurate => lauroyl-CoA + AMP + diphosphate  (endoplasmic reticulum membrane)
   Genes: A0A3F2Y457_DEKBR

74. fatty-acid--CoA ligase (dodecanoate), ER membrane (reversible), EC 6.2.1.3
   lauroyl-CoA + AMP + diphosphate => CoA + ATP + laurate  (endoplasmic reticulum membrane)
   Genes: A0A3F2Y457_DEKBR

75. fatty-acid--CoA ligase (tetradecanoate), ER membrane, EC 6.2.1.3
   CoA + ATP + myristate => myristoyl-CoA + AMP + diphosphate  (endoplasmic reticulum membrane)
   Genes: A0A3F2Y457_DEKBR

76. fatty-acid--CoA ligase (tetradecanoate), ER membrane (reversible), EC 6.2.1.3
   myristoyl-CoA + AMP + diphosphate => CoA + ATP + myristate  (endoplasmic reticulum membrane)
   Genes: A0A3F2Y457_DEKBR

77. fatty-acid--CoA ligase (hexadecanoate), ER membrane, EC 6.2.1.3
   CoA + ATP + palmitate => palmitoyl-CoA + AMP + diphosphate  (endoplasmic reticulum membrane)
   Genes: A0A3F2Y457_DEKBR

78. fatty-acid--CoA ligase (hexadecanoate), ER membrane (reversible), EC 6.2.1.3
   palmitoyl-CoA + AMP + diphosphate => CoA + ATP + palmitate  (endoplasmic reticulum membrane)
   Genes: A0A3F2Y457_DEKBR

79. fatty-acid--CoA ligase (hexadecenoate), ER membrane, EC 6.2.1.3
   CoA + ATP + palmitoleate => palmitoleoyl-CoA(4-) + AMP + diphosphate  (endoplasmic reticulum membrane)
   Genes: A0A3F2Y457_DEKBR

80. fatty-acid--CoA ligase (hexadecenoate), ER membrane (reversible), EC 6.2.1.3
   palmitoleoyl-CoA(4-) + AMP + diphosphate => CoA + ATP + palmitoleate  (endoplasmic reticulum membrane)
   Genes: A0A3F2Y457_DEKBR

81. fatty-acid--CoA ligase (octadecanoate), ER membrane, EC 6.2.1.3
   CoA + ATP + stearate => stearoyl-CoA + AMP + diphosphate  (endoplasmic reticulum membrane)
   Genes: A0A3F2Y457_DEKBR

82. fatty-acid--CoA ligase (octadecanoate), ER membrane (reversible), EC 6.2.1.3
   stearoyl-CoA + AMP + diphosphate => CoA + ATP + stearate  (endoplasmic reticulum membrane)
   Genes: A0A3F2Y457_DEKBR

83. fatty-acid--CoA ligase (octadecenoate), ER membrane, EC 6.2.1.3
   CoA + ATP + oleate => oleoyl-CoA + AMP + diphosphate  (endoplasmic reticulum membrane)
   Genes: A0A3F2Y457_DEKBR

84. fatty-acid--CoA ligase (octadecenoate), ER membrane (reversible), EC 6.2.1.3
   oleoyl-CoA + AMP + diphosphate => CoA + ATP + oleate  (endoplasmic reticulum membrane)
   Genes: A0A3F2Y457_DEKBR

85. fatty-acid--CoA ligase (dodecanoate), lipid particle, EC 6.2.1.3
   CoA + ATP + laurate => diphosphate + AMP + lauroyl-CoA  (lipid particle)
   Genes: A0A3F2Y457_DEKBR

86. fatty-acid--CoA ligase (dodecanoate), lipid particle (reversible), EC 6.2.1.3
   diphosphate + AMP + lauroyl-CoA => CoA + ATP + laurate  (lipid particle)
   Genes: A0A3F2Y457_DEKBR

87. fatty-acid--CoA ligase (tetradecanoate), lipid particle, EC 6.2.1.3
   CoA + ATP + myristate => diphosphate + AMP + myristoyl-CoA  (lipid particle)
   Genes: A0A3F2Y457_DEKBR

88. fatty-acid--CoA ligase (tetradecanoate), lipid particle (reversible), EC 6.2.1.3
   diphosphate + AMP + myristoyl-CoA => CoA + ATP + myristate  (lipid particle)
   Genes: A0A3F2Y457_DEKBR

89. fatty-acid--CoA ligase (hexadecanoate), lipid particle, EC 6.2.1.3
   CoA + ATP + palmitate => diphosphate + AMP + palmitoyl-CoA  (lipid particle)
   Genes: A0A3F2Y457_DEKBR

90. fatty-acid--CoA ligase (hexadecanoate), lipid particle (reversible), EC 6.2.1.3
   diphosphate + AMP + palmitoyl-CoA => CoA + ATP + palmitate  (lipid particle)
   Genes: A0A3F2Y457_DEKBR

91. fatty-acid--CoA ligase (hexadecenoate), lipid particle, EC 6.2.1.3
   CoA + ATP + palmitoleate => diphosphate + AMP + palmitoleoyl-CoA(4-)  (lipid particle)
   Genes: A0A3F2Y457_DEKBR

92. fatty-acid--CoA ligase (hexadecenoate), lipid particle (reversible), EC 6.2.1.3
   diphosphate + AMP + palmitoleoyl-CoA(4-) => CoA + ATP + palmitoleate  (lipid particle)
   Genes: A0A3F2Y457_DEKBR

93. fatty-acid--CoA ligase (octadecanoate), lipid particle, EC 6.2.1.3
   CoA + ATP + stearate => diphosphate + AMP + stearoyl-CoA  (lipid particle)
   Genes: A0A3F2Y457_DEKBR

94. fatty-acid--CoA ligase (octadecanoate), lipid particle (reversible), EC 6.2.1.3
   diphosphate + AMP + stearoyl-CoA => CoA + ATP + stearate  (lipid particle)
   Genes: A0A3F2Y457_DEKBR

95. fatty-acid--CoA ligase (octadecenoate), lipid particle, EC 6.2.1.3
   CoA + ATP + oleate => diphosphate + AMP + oleoyl-CoA  (lipid particle)
   Genes: A0A3F2Y457_DEKBR

96. fatty-acid--CoA ligase (octadecenoate), lipid particle (reversible), EC 6.2.1.3
   diphosphate + AMP + oleoyl-CoA => CoA + ATP + oleate  (lipid particle)
   Genes: A0A3F2Y457_DEKBR

97. fatty-acid--CoA ligase (arachidate), cell envelope, EC 6.2.1.3
   ATP + CoA + arachidate => AMP + diphosphate + icosanoyl-CoA  (cell envelope)
   Genes: A0A3F2Y457_DEKBR

98. fatty-acid--CoA ligase (arachidate), cell envelope (reversible), EC 6.2.1.3
   AMP + diphosphate + icosanoyl-CoA => ATP + CoA + arachidate  (cell envelope)
   Genes: A0A3F2Y457_DEKBR

99. fatty-acid--CoA ligase (behenate), cell envelope, EC 6.2.1.3
   ATP + CoA + behenate => AMP + diphosphate + docosanoyl-CoA  (cell envelope)
   Genes: A0A3F2Y457_DEKBR

100. fatty-acid--CoA ligase (behenate), cell envelope (reversible), EC 6.2.1.3
   AMP + diphosphate + docosanoyl-CoA => ATP + CoA + behenate  (cell envelope)
   Genes: A0A3F2Y457_DEKBR

101. fatty-acid--CoA ligase (lignoceric acid), cell envelope, EC 6.2.1.3
   ATP + CoA + lignoceric acid => AMP + diphosphate + tetracosanoyl-CoA  (cell envelope)
   Genes: A0A3F2Y457_DEKBR

102. fatty-acid--CoA ligase (lignoceric acid), cell envelope (reversible), EC 6.2.1.3
   AMP + diphosphate + tetracosanoyl-CoA => ATP + CoA + lignoceric acid  (cell envelope)
   Genes: A0A3F2Y457_DEKBR

103. fatty-acid--CoA ligase (cerotic acid), cell envelope, EC 6.2.1.3
   ATP + CoA + cerotic acid => AMP + diphosphate + hexacosanoyl-CoA  (cell envelope)
   Genes: A0A3F2Y457_DEKBR

104. fatty-acid--CoA ligase (cerotic acid), cell envelope (reversible), EC 6.2.1.3
   AMP + diphosphate + hexacosanoyl-CoA => ATP + CoA + cerotic acid  (cell envelope)
   Genes: A0A3F2Y457_DEKBR

Genes: A0A3F2Y7V7_DEKBR, A0A3F2XZM1_DEKBR, A0A3F2Y1U9_DEKBR, A0A3F2Y7E6_DEKBR, Dekkera_bruxellensis@Seq_3905, A0A3F2XYQ8_DEKBR, Dekkera_bruxellensis@Seq_4966, A0A3F2Y457_DEKBR, A0A3F2Y7H6_DEKBR, A0A3F2Y471_DEKBR, A0A3F2Y256_DEKBR, Dekkera_bruxellensis@Seq_2652, A0A3F2Y9Z0_DEKBR, A0A3F2Y1S0_DEKBR, A0A3F2Y625_DEKBR

Subsystem: Peroxisome